FAD biosynthesis in Paenibacillus anaericanus

Class: Cofactor biosynthesis. Proteins placed by automatic annotation (unreviewed entries).

Sub-pathway: FAD from FMN
Step 1 of 1: FAD synthase (EC 2.7.7.2); riboflavin kinase (EC 2.7.1.26). Genes: EJP82_14595 (A0A3S1BN14), EJP82_09115 (A0A3S1DQM2)
  FMN + ATP + H(+) = FAD + diphosphate [RHEA:17237]
  riboflavin + ATP = FMN + ADP + H(+) [RHEA:14357]
